Organism: Cryptotermes secundus. Proteins placed by automatic annotation (unreviewed entries).

Sub-pathway: (S)-allantoin from urate
Step 1 of 3: factor independent urate hydroxylase (EC 1.7.3.3). Genes: Uro (B7P43_G06612, A0A2J7RDP2)
  urate + O2 + H2O = 5-hydroxyisourate + H2O2 [RHEA:21368]

Pathway: urate degradation (purine metabolism) in Cryptotermes secundus.
